Urate degradation in Cochlearius cochlearius

Class: Purine metabolism. Proteins placed by automatic annotation (unreviewed entries).

Sub-pathway: (S)-allantoin from urate
Step 1 of 3: factor independent urate hydroxylase (EC 1.7.3.3). Genes: Uox (COCCOC_R11011, A0A7K8PJY0)
  urate + O2 + H2O = 5-hydroxyisourate + H2O2 [RHEA:21368]
